Organism: Mesorhizobium delmotii. Proteins placed by automatic annotation (unreviewed entries).

Other members. Genes: nifE (BQ8482_400028, A0A2P9AT04), nifB (BQ8482_400064, A0A2P9AT51), nifN (BQ8482_400027, A0A2P9AT59)

Pathway: Fe-Mo cofactor biosynthesis (cofactor biosynthesis) in Mesorhizobium delmotii.
